MapMan bin: Multi-process regulation > phosphatidylinositol and inositol phosphate system
Species: Erigeron canadensis
Database: MapMan bin assignment (PLAZA 5.0)
Identifier: 27.5
Parent bin: Multi-process regulation
Child terms with annotated genes: Multi-process regulation > phosphatidylinositol and inositol phosphate system > biosynthesis (50); Multi-process regulation > phosphatidylinositol and inositol phosphate system > degradation (48)

Multi-process regulation > phosphatidylinositol and inositol phosphate system > biosynthesis (50):
- ECA248G1317
- ECA247G1704
- ECA246G3923
- ECA233G0088
- ECA233G1470
- ECA247G0075
- ECA246G3259
- ECA234G2997
- ECA232G2812
- ECA236G3648
- ECA233G3762
- ECA246G2405
- ECA247G0855
- ECA234G4407
- ECA240G0015
- ECA232G4866
- ECA234G2975
- ECA240G3266
- ECA232G1434
- ECA232G0316
- ECA236G0965
- ECA247G3300
- ECA248G0445
- ECA234G0710
- ECA234G4096
- ECA240G2403
- ECA234G1688
- ECA233G3229
- ECA240G2399
- ECA246G3761
- ECA232G3549
- ECA247G0869
- ECA233G1899
- ECA240G1303
- ECA240G0796
- ECA240G1013
- ECA234G0315
- ECA240G4679
- ECA233G4759
- ECA246G5273
- ECA236G1372
- ECA234G1740
- ECA248G2017
- ECA246G3739
- ECA247G3775
- ECA238G2719
- ECA233G5099
- ECA246G1007
- ECA238G1219
- ECA233G3470

Multi-process regulation > phosphatidylinositol and inositol phosphate system > degradation (48):
- ECA232G0559
- ECA232G0709
- ECA232G0822
- ECA232G4105
- ECA232G4869
- ECA233G2306
- ECA233G2329
- ECA233G2766
- ECA233G2769
- ECA233G3710
- ECA233G5577
- ECA234G1857
- ECA234G2757
- ECA234G2996
- ECA236G0132
- ECA236G1457
- ECA236G2212
- ECA236G4159
- ECA238G0025
- ECA238G0531
- ECA238G0764
- ECA238G1255
- ECA238G2108
- ECA238G3197
- ECA238G3226
- ECA238G3394
- ECA238G4781
- ECA240G0131
- ECA240G0715
- ECA240G2994
- ECA246G0421
- ECA246G0899
- ECA246G1680
- ECA246G1836
- ECA246G2240
- ECA246G4754
- ECA247G0671
- ECA247G1913
- ECA247G2775
- ECA247G3603
- ECA248G0045
- ECA248G0192
- ECA248G0228
- ECA248G0498
- ECA248G0881
- ECA248G1342
- ECA248G1570
- ECA248G3753
